beta-Alanine metabolism in Pantoea vagans (strain C9-1)
Subsystem of Path2Models BMID000000141043, a genome-scale metabolic model of Pantoea vagans (strain C9-1). It holds 10 reactions and 9 genes.
The model assigns no subsystems; reactions are grouped by the KEGG pathway of their KEGG reaction, so a group may be only a fragment of its pathway. Arrows are two-way because the pipeline did not curate directions.

reaction | equation | compartment | EC | gene rule | PMID
MNXR337_i: 4-aminobutanal:NAD+ 1-oxidoreductase | H2O + 4-ammoniobutanal + NAD(+) ⇌ 2 H(+) + NADH(2-) + 4-aminobutanoate | intracellular | 1.2.1.-, 1.2.1.19, 1.2.1.3 | Pvag_1020 | -
MNXR3607_i: 3-Oxopropanoate:NAD+ oxidoreductase (decarboxylating, CoA-acetylating) | CoA + 3-oxopropanoate + NAD(+) ⇌ NADH(2-) + CO(2) + acetyl-CoA(4-) | intracellular | 1.2.1.-, 1.2.1.18, 1.2.1.27 | Pvag_3028 | -
MNXR5704_i: 3-Oxopropanoate:NADP+ oxidoreductase (decarboxylating, CoA-acetylating) | CO(2) + acetyl-CoA(4-) + NADPH ⇌ CoA + 3-oxopropanoate + NADP(+) | intracellular | 1.2.1.-, 1.2.1.18 | Pvag_3028 | -
MNXR32735_i: beta-alanine:2-oxoglutarate aminotransferase | 3-oxopropanoate + L-glutamate ⇌ beta-alanine zwitterion + 2-oxoglutarate | intracellular | 2.6.1.19, 2.6.1.55 | Pvag_1877 or Pvag_pPag30456 | -
MNXR4088_i: (R)-Pantoate:beta-alanine ligase (AMP-forming) | H(+) + diphosphate(3-) + AMP + (R)-pantothenate ⇌ beta-alanine zwitterion + ATP + (R)-pantoate | intracellular | 6.3.2.1 | Pvag_0178 | -
MNXR855_i: L-aspartate 1-carboxy-lyase (beta-alanine-forming) | H(+) + L-aspartate(1-) ⇌ CO(2) + beta-alanine zwitterion | intracellular | 4.1.1.11, 4.1.1.15 | Pvag_0177 | -
MNXR938_i: 3-aminopropanal:NAD+ oxidoreductase | H2O + 3-ammoniopropanal + NAD(+) ⇌ 2 H(+) + NADH(2-) + beta-alanine zwitterion | intracellular | 1.2.1.-, 1.2.1.19, 1.2.1.3, 1.2.1.5, 1.2.1.8 | Pvag_1020 | -
MNXR738_i: L-Alanine:3-oxopropanoate aminotransferase | 3-oxopropanoate + L-alanine zwitterion ⇌ beta-alanine zwitterion + pyruvate | intracellular | 2.6.1.18 | Pvag_1877 or Pvag_pPag30456 | -
MNXR4895_i: S-adenosylmethioninamine:spermidine 3-aminopropyltransferase | H(+) + 5'-S-methyl-5'-thioadenosine + spermine(4+) ⇌ spermidine(3+) + S-adenosylmethioninaminium | intracellular | 2.5.1.16, 2.5.1.22 | Pvag_0168 | -
MNXR4458_i: 3-Hydroxypropionyl-CoA hydro-lyase | H2O + acryloyl-CoA(4-) ⇌ 3-hydroxypropanoyl-CoA(4-) | intracellular | 4.2.1.116, 4.2.1.17 | Pvag_2148 or Pvag_3442 | -

Genes: Pvag_1020, Pvag_0168, Pvag_2148, Pvag_3442, Pvag_3028, Pvag_1877, Pvag_pPag30456, Pvag_0178, Pvag_0177